Bacterial cellulose biosynthesis in Klebsiella pneumoniae subsp. pneumoniae HS11286

Class: Glycan metabolism. Proteins placed by automatic annotation (unreviewed entries).

Member: cellulose synthase (UDP-forming) (EC 2.4.1.12). Genes: KPHS_50400 (A0A0H3GX37), KPHS_50500 (A0A0H3GX47)
  [(1->4)-beta-D-glucosyl](n) + UDP-alpha-D-glucose = [(1->4)-beta-D-glucosyl](n+1) + UDP + H(+) [RHEA:19929]
Member: diguanylate cyclase (EC 2.7.7.65). Genes: KPHS_34450 (A0A0H3GS82)
  2 GTP = 3',3'-c-di-GMP + 2 diphosphate [RHEA:24898]
Other members. Genes: KPHS_50370 (A0A0H3GUH4), KPHS_50390 (A0A0H3GYM8), KPHS_50490 (A0A0H3GYN3), KPHS_50480 (A0A0H3GZW7)
